Organism: Musa acuminata
Source: MapMan bin assignment (PLAZA 5.0)

Subgroup 1 (7):
Ma04_g07640 Ma04_g24450 Ma09_g26090 Ma06_g25760 Ma07_g27270 Ma04_g27820 Ma10_g09630

Subgroup 2 (8):
Ma05_g07010, Ma07_g15290, Ma00_g02760, Ma10_g01220, Ma10_g22830, Ma05_g08090, Ma08_g21790, Ma10_g13530

Subgroup 3 (2):
Ma08_g22750, Ma11_g05560

Subgroup 4 (1):
Ma03_g09560

MapMan bin: Cytoskeleton organisation > microfilament network > actin-membrane compartment interaction > NET-type actin-membrane nexus protein families
Identifier: 20.2.5.1
Parent bin: Cytoskeleton organisation > microfilament network > actin-membrane compartment interaction
Child terms with annotated genes: Cytoskeleton organisation > microfilament network > actin-membrane compartment interaction > NET-type actin-membrane nexus protein families > actin-binding protein (NET1) (7); Cytoskeleton organisation > microfilament network > actin-membrane compartment interaction > NET-type actin-membrane nexus protein families > actin-binding protein (NET2) (8); Cytoskeleton organisation > microfilament network > actin-membrane compartment interaction > NET-type actin-membrane nexus protein families > actin-binding protein (NET3) (2); Cytoskeleton organisation > microfilament network > actin-membrane compartment interaction > NET-type actin-membrane nexus protein families > actin-binding protein (NET4) (1)
